L-leucine biosynthesis in Gordonibacter pamelaeae

Class: Amino-acid biosynthesis. Proteins placed by automatic annotation (unreviewed entries).

Sub-pathway: L-leucine from 3-methyl-2-oxobutanoate
Step 1 of 4: 2-isopropylmalate synthase (EC 2.3.3.13). Genes: leuA (C1877_06115, A0A369M5F0)
  3-methyl-2-oxobutanoate + acetyl-CoA + H2O = (2S)-2-isopropylmalate + CoA + H(+) [RHEA:21524]
Step 2 of 4: 3-isopropylmalate dehydratase (EC 4.2.1.33). Genes: leuD (C1877_08555, A0A369LZ14), leuC (C1877_08550, A0A369M042)
  (2R,3S)-3-isopropylmalate = (2S)-2-isopropylmalate [RHEA:32287]
Step 3 of 4: 3-isopropylmalate dehydrogenase (EC 1.1.1.85). Genes: leuB (C1877_08560, A0A369M044)
  (2R,3S)-3-isopropylmalate + NAD(+) = 4-methyl-2-oxopentanoate + CO2 + NADH [RHEA:32271]
Step 4 of 4: branched-chain-amino-acid transaminase (EC 2.6.1.42). Genes: ilvE (C1877_00980, A0A369M5Z5)
  L-isoleucine + 2-oxoglutarate = (S)-3-methyl-2-oxopentanoate + L-glutamate [RHEA:24801]
  L-leucine + 2-oxoglutarate = 4-methyl-2-oxopentanoate + L-glutamate [RHEA:18321]
  L-valine + 2-oxoglutarate = 3-methyl-2-oxobutanoate + L-glutamate [RHEA:24813]
